Hydrogen sulfide biosynthesis in Roseobacter cerasinus

Class: Sulfur metabolism. Proteins placed by automatic annotation (unreviewed entries).

Sub-pathway: sulfite from sulfate
Step 1 of 3: sulfate adenylyltransferase (EC 2.7.7.4); adenylyl-sulfate kinase (EC 2.7.1.25). Genes: sopT (So717_39010, A0A640VUQ9)
  sulfate + ATP + H(+) = adenosine 5'-phosphosulfate + diphosphate [RHEA:18133]
  adenosine 5'-phosphosulfate + ATP = 3'-phosphoadenylyl sulfate + ADP + H(+) [RHEA:24152]
